Oxidoreductases: acting on the aldehyde or oxo group of donors (EC 1.2) in the metabolic network rhea_DICDI of Dictyostelium discoideum (Social amoeba)

- L-glutamate gamma-semialdehyde dehydrogenase: L-glutamate 5-semialdehyde + NAD(+) + H2O <=> NADH + 2 H(+) + L-glutamate [generic compartment 1]. Genes: DDB_G0283293. EC 1.2.1.88
- methylmalonate-semialdehyde dehydrogenase (CoA acylating): hydrogencarbonate + propanoyl-CoA + NADH + H(+) <=> CoA + NAD(+) + 2-methyl-3-oxopropanoate + H2O [generic compartment 1]. Genes: mmsdh. EC 1.2.1.27
- aldehyde dehydrogenase [NAD(P)(+)]: NADP(+) + an aldehyde + H2O <=> NADPH + a carboxylate [generic compartment 1]. Genes: comG. EC 1.2.1.5
- oxoglutarate dehydrogenase (succinyl-transferring): rheaG:10483 + 2-oxoglutarate <=> rheaG:10484 + CO2 [generic compartment 1]. Genes: ogdh. EC 1.2.4.2
- 3-methyl-2-oxobutanoate dehydrogenase (2-methylpropanoyl-transferring): rheaG:10488 + 3-methyl-2-oxobutanoate <=> rheaG:10489 + CO2 [generic compartment 1]. Genes: bkdA or bkdB. EC 1.2.4.4
- NADH + a carboxylate <=> NAD(+) + an aldehyde + H2O [generic compartment 1]. Genes: DDB_G0276821 or comG. EC 1.2.1.3, 1.2.1.5
- pyruvate dehydrogenase (acetyl-transferring): rheaG:10480 + pyruvate <=> rheaG:10481 + CO2 [generic compartment 1]. Genes: pdhA or pdhB. EC 1.2.4.1
- glyceraldehyde-3-phosphate dehydrogenase (phosphorylating): (2R)-3-phospho-glyceroyl phosphate + NADH + H(+) <=> NAD(+) + D-glyceraldehyde 3-phosphate + phosphate [generic compartment 1]. Genes: gpdA. EC 1.2.1.12
- methylmalonate-semialdehyde dehydrogenase (CoA acylating): hydrogencarbonate + acetyl-CoA + NADH + H(+) <=> CoA + NAD(+) + 3-oxopropanoate + H2O [generic compartment 1]. Genes: mmsdh. EC 1.2.1.27
- N-acetyl-gamma-glutamyl-phosphate reductase: N-acetyl-L-glutamate 5-semialdehyde + NADP(+) + phosphate <=> NADPH + N-acetyl-L-glutamyl 5-phosphate + H(+) [generic compartment 1]. Genes: argC. EC 1.2.1.38
